# Monobactam biosynthesis - Rhodococcus oxybenzonivorans
KEGG pathway roz00261
Organism: Rhodococcus oxybenzonivorans (Prokaryotes > Bacteria > Actinomycetota > Rhodococcus)
Derived from the reference map by orthology, which does not show that the pathway is active here.
Only part of this genome's gene assignments is listed here.
Class: Metabolism > Biosynthesis of other secondary metabolites

Reactions
- L-4-Hydroxyphenylglycine + L-Arginine + L-Serine => Nocardicin G. 5 ATP + 3 L-4-Hydroxyphenylglycine + L-Arginine + L-Serine + H2O <=> 5 AMP + 5 Diphosphate + Nocardicin G + L-4-Hydroxyphenylglycyl-L-arginine (R10880). Catalysed by MbtH protein: CBI38_05130.
- L-Aspartate => 4-Phospho-L-aspartate. ATP + L-Aspartate <=> ADP + 4-Phospho-L-aspartate (R00480, EC 2.7.2.4). Catalysed by aspartate kinase: CBI38_03150.
- Sulfate => Adenylyl sulfate. ATP + Sulfate <=> Diphosphate + Adenylyl sulfate (R00529, EC 2.7.7.4). Catalysed by bifunctional enzyme CysN/CysC: CBI38_10425; sulfate adenylyltransferase subunit 1: CBI38_11535; sulfate adenylyltransferase subunit 2: CBI38_10420, CBI38_11540.
- Pyruvate + L-Aspartate 4-semialdehyde => (2S,4S)-4-Hydroxy-2,3,4,5-tetrahydrodipicolinate. L-Aspartate 4-semialdehyde + Pyruvate <=> (2S,4S)-4-Hydroxy-2,3,4,5-tetrahydrodipicolinate + H2O (R10147, EC 4.3.3.7). Catalysed by 4-hydroxy-tetrahydrodipicolinate synthase: CBI38_17580, CBI38_24925, CBI38_25090, CBI38_29585.
- (2S,4S)-4-Hydroxy-2,3,4,5-tetrahydrodipicolinate => 2,3,4,5-Tetrahydrodipicolinate. 2,3,4,5-Tetrahydrodipicolinate + NAD+ + H2O <=> (2S,4S)-4-Hydroxy-2,3,4,5-tetrahydrodipicolinate + NADH + H+ (R04198, EC 1.17.1.8). Catalysed by 4-hydroxy-tetrahydrodipicolinate reductase: CBI38_02415, CBI38_17615.
- (2S,4S)-4-Hydroxy-2,3,4,5-tetrahydrodipicolinate => 2,3,4,5-Tetrahydrodipicolinate. 2,3,4,5-Tetrahydrodipicolinate + NADP+ + H2O <=> (2S,4S)-4-Hydroxy-2,3,4,5-tetrahydrodipicolinate + NADPH + H+ (R04199, EC 1.17.1.8). Catalysed by 4-hydroxy-tetrahydrodipicolinate reductase: CBI38_02415, CBI38_17615.

Other genes on the map
- CBI38_03155: aspartate-semialdehyde dehydrogenase [K00133; EC 1.2.1.11]
